A KEGG organism pathway
Organism: Marinobacter sp. JH2 (Prokaryotes > Bacteria > other Gammaproteobacteria > Marinobacter)
Projected from a reference pathway through KEGG orthologs, so not all of it need apply to this organism.

## Reactions
- L-Tyrosine <=> 3-(4-Hydroxyphenyl)pyruvate. L-Tyrosine + 2-Oxoglutarate <=> 3-(4-Hydroxyphenyl)pyruvate + L-Glutamate (R00734, EC 2.6.1.1, 2.6.1.9). Catalysed by aspartate aminotransferase: MARI_08010, MARI_31630; histidinol-phosphate aminotransferase: hisC_1 (MARI_04050), hisC_2 (MARI_07920).
- Prephenate => 3-(4-Hydroxyphenyl)pyruvate. Prephenate + NAD+ <=> 3-(4-Hydroxyphenyl)pyruvate + CO2 + NADH + H+ (R01728, EC 1.3.1.12). Catalysed by cyclohexadieny/prephenate dehydrogenase / 3-phosphoshikimate 1-carboxyvinyltransferase: aroA (MARI_07930).

The pathway described above: Novobiocin biosynthesis - Marinobacter sp. JH2
KEGG pathway marj00401
Class: Metabolism > Biosynthesis of other secondary metabolites
